# Vesicle trafficking > post-Golgi trafficking > target membrane fusion > membrane fusion complexes > Qa-type SNARE components > SYP1-group component

Organism: Trochodendron aralioides
Source: MapMan bin assignment (PLAZA 5.0)

Genes assigned to this bin (16):
TAR169G0001, TAR169G0002, TAR258G0001, TAR369G0589, TAR381G0129, TAR623G0515, TAR623G1360, TAR624G1068, TAR624G1324, TAR625G0261, TAR626G1317, TAR629G1445, TAR633G0022, TAR633G0936, TAR633G2291, TAR636G1276

Identifier: 22.3.5.1.1.1
Parent bin: Vesicle trafficking > post-Golgi trafficking > target membrane fusion > membrane fusion complexes > Qa-type SNARE components
